A KEGG organism pathway
Organism: Salipiger abyssi (Prokaryotes > Bacteria > Alphaproteobacteria > Salipiger)
Projected from a reference pathway through KEGG orthologs, so not all of it need apply to this organism.

Reaction sequence 1 (genes listed for only part of it):
1) UDP-N-acetyl-alpha-D-glucosamine => UDP-3-O-(3-hydroxytetradecanoyl)-N-acetylglucosamine. (3R)-3-Hydroxytetradecanoyl-[acyl-carrier protein] + UDP-N-acetyl-alpha-D-glucosamine <=> Acyl-carrier protein + UDP-3-O-(3-hydroxytetradecanoyl)-N-acetylglucosamine (R04567, EC 2.3.1.129). Catalysed by UDP-N-acetylglucosamine acyltransferase: Ga0080574_TMP4313.
2) UDP-3-O-(3-hydroxytetradecanoyl)-N-acetylglucosamine => UDP-3-O-(3-hydroxytetradecanoyl)-D-glucosamine. UDP-3-O-(3-hydroxytetradecanoyl)-N-acetylglucosamine + H2O <=> UDP-3-O-(3-hydroxytetradecanoyl)-D-glucosamine + Acetate (R04587, EC 3.5.1.108). Catalysed by UDP-3-O-[3-hydroxymyristoyl] N-acetylglucosamine deacetylase: Ga0080574_TMP1176.
3) UDP-3-O-(3-hydroxytetradecanoyl)-D-glucosamine => UDP-2,3-bis(3-hydroxytetradecanoyl)glucosamine. UDP-3-O-(3-hydroxytetradecanoyl)-D-glucosamine + (3R)-3-Hydroxytetradecanoyl-[acyl-carrier protein] <=> UDP-2,3-bis(3-hydroxytetradecanoyl)glucosamine + Acyl-carrier protein (R04550, EC 2.3.1.191). Catalysed by UDP-3-O-[3-hydroxymyristoyl] glucosamine N-acyltransferase: Ga0080574_TMP4471.
4) UDP-2,3-bis(3-hydroxytetradecanoyl)glucosamine => Lipid X. UDP-2,3-bis(3-hydroxytetradecanoyl)glucosamine + H2O <=> UMP + Lipid X (R04549, EC 3.6.1.54). Catalysed by UDP-2,3-diacylglucosamine hydrolase: Ga0080574_TMP4314.
5) UDP-2,3-bis(3-hydroxytetradecanoyl)glucosamine + Lipid X => Lipid A disaccharide. UDP-2,3-bis(3-hydroxytetradecanoyl)glucosamine + Lipid X <=> UDP + Lipid A disaccharide (R04606, EC 2.4.1.182). Catalysed by lipid-A-disaccharide synthase: Ga0080574_TMP4315.
6) Lipid A disaccharide => 2,3,2'3'-Tetrakis(3-hydroxytetradecanoyl)-D-glucosaminyl-1,6-beta-D-glucosamine 1,4'-bisphosphate. ATP + Lipid A disaccharide <=> ADP + 2,3,2'3'-Tetrakis(3-hydroxytetradecanoyl)-D-glucosaminyl-1,6-beta-D-glucosamine 1,4'-bisphosphate (R04657, EC 2.7.1.130). Catalysed by tetraacyldisaccharide 4'-kinase: Ga0080574_TMP4770.
7) 2,3,2'3'-Tetrakis(3-hydroxytetradecanoyl)-D-glucosaminyl-1,6-beta-D-glucosamine 1,4'-bisphosphate => 3-Deoxy-D-manno-octulosonyl-lipid IV(A). 2,3,2'3'-Tetrakis(3-hydroxytetradecanoyl)-D-glucosaminyl-1,6-beta-D-glucosamine 1,4'-bisphosphate + CMP-3-deoxy-D-manno-octulosonate <=> 3-Deoxy-D-manno-octulosonyl-lipid IV(A) + CMP (R04658, EC 2.4.99.12). Catalysed by 3-deoxy-D-manno-octulosonic-acid transferase: Ga0080574_TMP1198, Ga0080574_TMP4769.
8) 3-Deoxy-D-manno-octulosonyl-lipid IV(A) => KDO2-lipid IVA. 3-Deoxy-D-manno-octulosonyl-lipid IV(A) + CMP-3-deoxy-D-manno-octulosonate <=> KDO2-lipid IVA + CMP (R05074, EC 2.4.99.13). Catalysed by 3-deoxy-D-manno-octulosonic-acid transferase: Ga0080574_TMP1198, Ga0080574_TMP4769.
9) KDO2-lipid IVA => Lauroyl-KDO2-lipid IV(A). Dodecanoyl-[acyl-carrier protein] + KDO2-lipid IVA <=> Lauroyl-KDO2-lipid IV(A) + Acyl-carrier protein (R05146, EC 2.3.1.241). Catalysed by Kdo2-lipid IVA lauroyltransferase/acyltransferase: Ga0080574_TMP4624.
10) Lauroyl-KDO2-lipid IV(A) => KDO2-lipid A. Reaction R05075. No gene is listed for this step.

Further reactions:
* Octadecanoyl-[acyl-carrier protein] + H. pylori KDO2-lipid IVA <=> Stearoyl-KDO2-lipid IVA + Acyl-carrier protein (R12193, EC 2.3.1.-). Catalysed by Kdo2-lipid IVA lauroyltransferase/acyltransferase: Ga0080574_TMP4624.
* 3-Deoxy-D-manno-octulosonyl-lipid IV(A) + CMP-3-deoxy-D-manno-octulosonate <=> Di[3-deoxy-D-manno-octulosonyl]-lipid IV(A) + CMP (R06285, EC 2.4.99.13). Catalysed by 3-deoxy-D-manno-octulosonic-acid transferase: Ga0080574_TMP1198, Ga0080574_TMP4769.

The pathway described above: Lipopolysaccharide biosynthesis - Salipiger abyssi
KEGG pathway paby00540
Class: Metabolism > Glycan biosynthesis and metabolism
